DTDP-L-rhamnose biosynthesis in Persephonella hydrogeniphila

Class: Carbohydrate biosynthesis. Proteins placed by automatic annotation (unreviewed entries).

Member: dTDP-4-dehydrorhamnose 3,5-epimerase (EC 5.1.3.13). Genes: SAMN06265182_0592 (A0A285N9T2), SAMN06265182_0579 (A0A285NES7)
  dTDP-4-dehydro-6-deoxy-alpha-D-glucose = dTDP-4-dehydro-beta-L-rhamnose [RHEA:16969]
Member: dTDP-4-dehydrorhamnose reductase (EC 1.1.1.133). Genes: SAMN06265182_0577 (A0A285N9K3)
  dTDP-beta-L-rhamnose + NADP(+) = dTDP-4-dehydro-beta-L-rhamnose + NADPH + H(+) [RHEA:21796]
